Organism: Fusarium verticillioides 7600. Proteins placed by automatic annotation (unreviewed entries).

Sub-pathway: CTP from cytidine
Step 1 of 3: uridine/cytidine kinase (EC 2.7.1.48). Genes: FVEG_09090 (W7MPS1)
  uridine + ATP = UMP + ADP + H(+) [RHEA:16825]
  cytidine + ATP = CMP + ADP + H(+) [RHEA:24674]

Pathway: CTP biosynthesis via salvage pathway (pyrimidine metabolism) in Fusarium verticillioides 7600.
